Phytohormone action > auxin > biosynthesis > indole-3-pyruvic acid (IPyA) pathway > flavin-dependent monooxygenase (YUCCA)
Brassica rapa, MapMan bin assignment (PLAZA 5.0)

Identifier: 11.2.1.1.2
Parent bin: Phytohormone action > auxin > biosynthesis > indole-3-pyruvic acid (IPyA) pathway

Genes assigned to this bin (18):
BraA01t00553Z BraA01t00864Z BraA02t05077Z BraA02t07850Z BraA02t08929Z BraA05t20169Z BraA06t23618Z BraA06t24843Z BraA06t26557Z BraA06t27632Z BraA08t33766Z BraA08t33954Z BraA09t36254Z BraA09t42109Z BraA09t42134Z BraA10t42529Z BraA10t42576Z BraA10t44698Z
